Organism: Aspergillus hiratsukae. Proteins placed by automatic annotation (unreviewed entries).

Member: 4-hydroxybenzoate polyprenyltransferase (EC 2.5.1.39). Genes: CNMCM5793_007209 (A0A8H6P5X5)
  an all-trans-polyprenyl diphosphate + 4-hydroxybenzoate = a 4-hydroxy-3-(all-trans-polyprenyl)benzoate + diphosphate [RHEA:44504]
Other members. Genes: CNMCM5793_001677 (A0A8H6P2D6)

Pathway: terpenoid biosynthesis (secondary metabolite biosynthesis) in Aspergillus hiratsukae.
